Molybdopterin biosynthesis in Arcobacter acticola

Class: Cofactor biosynthesis. Proteins placed by automatic annotation (unreviewed entries).

Member: molybdopterin synthase (EC 2.8.1.12). Genes: moaE (AACT_2551, A0A6M8F2U9)
  2 [molybdopterin-synthase sulfur-carrier protein]-C-terminal-Gly-aminoethanethioate + cyclic pyranopterin phosphate + H2O = molybdopterin + 2 [molybdopterin-synthase sulfur-carrier protein]-C-terminal Gly-Gly + 2 H(+) [RHEA:26333]
Member: molybdopterin adenylyltransferase (EC 2.7.7.75). Genes: mogA (AACT_1750, A0A6M8EP77)
  molybdopterin + ATP + H(+) = adenylyl-molybdopterin + diphosphate [RHEA:31331]
Member: molybdopterin molybdotransferase (EC 2.10.1.1). Genes: moeA1 (AACT_1591, A0A6M8EKT0), moeA2 (AACT_1984, A0A6M8EKV5), moeA3 (AACT_2657, A0A6M8EYV1)
  adenylyl-molybdopterin + molybdate = Mo-molybdopterin + AMP + H(+) [RHEA:35047]
Member: GTP 3',8-cyclase (EC 4.1.99.22). Genes: moaA (AACT_0565, A0A6M8E944)
  GTP + AH2 + S-adenosyl-L-methionine = (8S)-3',8-cyclo-7,8-dihydroguanosine 5'-triphosphate + 5'-deoxyadenosine + L-methionine + A + H(+) [RHEA:49576]
Member: cyclic pyranopterin monophosphate synthase (EC 4.6.1.17). Genes: moaC (AACT_2924, A0A6M8ERS2)
  (8S)-3',8-cyclo-7,8-dihydroguanosine 5'-triphosphate = cyclic pyranopterin phosphate + diphosphate [RHEA:49580]
